Organism: Triticum aestivum
Source: MapMan bin assignment (PLAZA 5.0)

Genes assigned to this bin (3):
- LOC123047353 (vacuolar protein sorting-associated protein 41 homolog)
- LOC123055154 (vacuolar protein sorting-associated protein 41 homolog)
- LOC123191004 (vacuolar protein sorting-associated protein 41 homolog)

MapMan bin: Vesicle trafficking > post-Golgi trafficking > vesicle tethering > HOPS/CORVET tethering complexes > HOPS-specific component VPS41/VAM2
Identifier: 22.3.4.9.6
Parent bin: Vesicle trafficking > post-Golgi trafficking > vesicle tethering > HOPS/CORVET tethering complexes
